Proteasomal Pup-dependent pathway in Streptomyces asoensis

Class: Protein degradation. Proteins placed by automatic annotation (unreviewed entries).

Other members. Genes: prcA (G9272_10265, A0A6M4WJ10), pafA (G9272_10250, A0A6M4WJV2), pup (G9272_10280, A0A6M4WKA7), prcB (G9272_10270, A0A6M4WKI1), prcB (G9272_40640, A0A6M4WZB6)
